Organism: Candidatus Protofrankia datiscae Dg1, genome GCF_000177615.2 (Actinomycetota); 6 of 8 orthologous groups of one pathway present.

- CysN, Sulfate adenylyltransferase large subunit (COG2895; EC 2.7.7.4): FSYMDG_RS08995 (WP_013873235.1, 414 aa)
- MET3, Sulfate adenylyltransferase small subunit (COG2046; EC 2.7.7.4): FSYMDG_RS22980 (WP_013873232.1, 616 aa)
- CysC, Adenylylsulfate kinase (COG0529; EC 2.7.1.25): FSYMDG_RS22980 (WP_013873232.1, 616 aa)
- CysH, Phosphoadenylyl sulfate (PAPS) reductase (COG0175; EC 1.8.4.8): FSYMDG_RS08990 (WP_043605827.1, 304 aa), FSYMDG_RS19800 (WP_013875166.1, 223 aa)
- CysI, Sulfite reductase beta subunit (hemoprotein) (COG0155; EC 1.8.1.2): FSYMDG_RS19805 (WP_013875168.1, 614 aa)
- CysK, Cysteine synthase (COG0031; EC 2.5.1.47): FSYMDG_RS03510 (WP_013872217.1, 459 aa), FSYMDG_RS06070 (WP_013872711.1, 315 aa)
Not found in this genome: CysJ (COG0369), CysE (COG1045)

Pathway or system: Cysteine biosynthesis.
